Biotin biosynthesis in Colletotrichum orchidophilum

Class: Cofactor biosynthesis. Proteins placed by automatic annotation (unreviewed entries).

Other members. Genes: CORC01_13824 (A0A1G4ANY4)
